DNA replication - Anopheles moucheti
KEGG pathway amou03030
Organism: Anopheles moucheti (Eukaryotes > Animals > Insects > Diptera)
Projected from a reference pathway through KEGG orthologs, so not all of it need apply to this organism.
Only part of this genome's gene assignments is listed here.
Class: Genetic Information Processing > Replication and repair

A complex network of interacting proteins and enzymes is required for DNA replication. Generally, DNA replication follows a multistep enzymatic pathway. At the DNA replication fork, a DNA helicase (DnaB or MCM complex) precedes the DNA synthetic machinery and unwinds the duplex parental DNA in cooperation with the SSB or RPA. On the leading strand, replication occurs continuously in a 5 to 3 direction, whereas on the lagging strand, DNA replication occurs discontinuously by synthesis and joining of short Okazaki fragments. In prokaryotes, the leading strand replication apparatus consists of a DNA polymerase (pol III core), a sliding clamp (beta), and a clamp loader (gamma delta complex). The DNA primase (DnaG) is needed to form RNA primers. Normally, during replication of the lagging-strand DNA template, an RNA primer is removed either by an RNase H or by the 5 to 3 exonuclease activity of DNA pol I, and the DNA ligase joins the Okazaki fragments. In eukaryotes, three DNA polymerases (alpha, delta, and epsilon) have been identified. DNA primase forms a permanent complex with DNA polymerase alpha. PCNA and RFC function as a clamp and a clamp loader. FEN 1 and RNase H1 remove the RNA from the Okazaki fragments and DNA ligase I joins the DNA.

Genes:
* Mcm5 (128304143): DNA replication licensing factor Mcm5 [K02209; EC 5.6.2.3]
* Mcm7 (128303395): DNA replication licensing factor Mcm7 [K02210; EC 5.6.2.3]
* dpa (128301111): DNA replication licensing factor MCM4 [K02212; EC 5.6.2.3]
* DNApol-alpha180 (128310424): DNA polymerase alpha catalytic subunit [K02320; EC 2.7.7.7]
* DNApol-alpha73 (128309571): DNA polymerase alpha subunit B [K02321]
* DNApol-epsilon255 (128299925): DNA polymerase epsilon catalytic subunit 1 [K02324; EC 2.7.7.7]
* DNApol-epsilon58 (128299926): DNA polymerase epsilon subunit 2 [K02325; EC 2.7.7.7]
* Chrac-14 (128304493): DNA polymerase epsilon subunit 3 [K02326; EC 2.7.7.7]
* PolD1 (128297894): DNA polymerase delta catalytic subunit [K02327; EC 2.7.7.7]
* PolD2 (128303736): DNA polymerase delta subunit 2 [K02328]
* Mcm2 (128299660): DNA replication licensing factor Mcm2 [K02540; EC 5.6.2.3]
* Mcm3 (128301692): DNA replication licensing factor Mcm3 [K02541; EC 5.6.2.3]
* Mcm6 (128303229): DNA replication licensing factor Mcm6 [K02542; EC 5.6.2.3]
* DNApol-alpha50 (128303770): DNA primase small subunit [K02684; EC 2.7.7.102]
* Prim2 (128304655): DNA primase large subunit [K02685]
* mtSSB (128297953): single-strand DNA-binding protein [K03111]
* 128301166: ribonuclease H1-like [K03469; EC 3.1.26.4]
* 128304034: ribonuclease H1-like [K03469; EC 3.1.26.4]
* PolE4 (128304579): DNA polymerase epsilon subunit 4 isoform X1 [K03506; EC 2.7.7.7]
* Fen1 (128297724): flap endonuclease 1 [K04799; EC 3.1.-.-]
* PCNA (128303471): proliferating cell nuclear antigen [K04802]
* RpA-70 (128303816): replication factor A1 [K07466]
* RPA2 (128304827): replication factor A2 [K10739]
* 128303796: replication factor A3 [K10740]
* Dna2 (128310228): DNA replication ATP-dependent helicase/nuclease DNA2 [K10742; EC 5.6.2.3, 3.1.-.-]
* 128304305: ribonuclease H2 subunit A [K10743; EC 3.1.26.4]
* 128305283: ribonuclease H2 subunit B [K10744]
* DNAlig1 (128300690): DNA ligase 1 [K10747; EC 6.5.1.1, 6.5.1.6, 6.5.1.7]
* Gnf1 (128309892): replication factor C subunit 1 [K10754]
* RfC38 (128301320): replication factor C subunit 3 [K10756]
